Organism: Novacetimonas cocois. Proteins placed by automatic annotation (unreviewed entries).

Other members. Genes: shc (NJLHNGOC_11210, A0A365YU30)

Pathway: hopanoid biosynthesis (secondary metabolite biosynthesis) in Novacetimonas cocois.
